Triacylglycerol biosynthesis in Luteimonas cucumeris

Class: Glycerolipid metabolism. Proteins placed by automatic annotation (unreviewed entries).

Member: diacylglycerol O-acyltransferase (EC 2.3.1.20). Genes: IP90_01590 (A0A562L858)
  an acyl-CoA + a 1,2-diacyl-sn-glycerol = a triacyl-sn-glycerol + CoA [RHEA:10868]
